Organism: Litoreibacter ponti. Proteins placed by automatic annotation (unreviewed entries).

Sub-pathway: glutathione from L-cysteine and L-glutamate
Step 2 of 2: glutathione synthase (EC 6.3.2.3). Genes: gshB (C8N43_3260, A0A2T6BEF8)
  gamma-L-glutamyl-L-cysteine + glycine + ATP = glutathione + ADP + phosphate + H(+) [RHEA:13557]

Pathway: glutathione biosynthesis (sulfur metabolism) in Litoreibacter ponti.
